Organism: Nocardia arthritidis. Proteins placed by automatic annotation (unreviewed entries).

Sub-pathway: UDP-alpha-D-glucuronate from UDP-alpha-D-glucose
Step 1 of 1: UDP-glucose 6-dehydrogenase (EC 1.1.1.22). Genes: F5544_43030 (A0A6G9YT88)
  UDP-alpha-D-glucose + 2 NAD(+) + H2O = UDP-alpha-D-glucuronate + 2 NADH + 3 H(+) [RHEA:23596]

Pathway: UDP-alpha-D-glucuronate biosynthesis (nucleotide-sugar biosynthesis) in Nocardia arthritidis.
